Organism: Pseudoxanthomonas dokdonensis. Proteins placed by automatic annotation (unreviewed entries).

Sub-pathway: (S)-tetrahydrodipicolinate from L-aspartate
Step 1 of 4: aspartate kinase (EC 2.7.2.4); homoserine dehydrogenase (EC 1.1.1.3). Genes: ABB29_03415 (A0A0R0CZV9)
  L-aspartate + ATP = 4-phospho-L-aspartate + ADP [RHEA:23776]
  L-homoserine + NADP(+) = L-aspartate 4-semialdehyde + NADPH + H(+) [RHEA:15761]
  L-homoserine + NAD(+) = L-aspartate 4-semialdehyde + NADH + H(+) [RHEA:15757]
Step 2 of 4: aspartate-semialdehyde dehydrogenase (EC 1.2.1.11). Genes: asd (ABB29_10560, A0A0R0CVB0)
  L-aspartate 4-semialdehyde + phosphate + NADP(+) = 4-phospho-L-aspartate + NADPH + H(+) [RHEA:24284]
Step 3 of 4: 4-hydroxy-tetrahydrodipicolinate synthase (EC 4.3.3.7). Genes: dapA (ABB29_10770, A0A0R0CRM4)
  L-aspartate 4-semialdehyde + pyruvate = (2S,4S)-4-hydroxy-2,3,4,5-tetrahydrodipicolinate + H2O + H(+) [RHEA:34171]
Step 4 of 4: 4-hydroxy-tetrahydrodipicolinate reductase (EC 1.17.1.8). Genes: dapB (ABB29_05090, A0A0R0CMB7)
  (S)-2,3,4,5-tetrahydrodipicolinate + NAD(+) + H2O = (2S,4S)-4-hydroxy-2,3,4,5-tetrahydrodipicolinate + NADH + H(+) [RHEA:35323]
  (S)-2,3,4,5-tetrahydrodipicolinate + NADP(+) + H2O = (2S,4S)-4-hydroxy-2,3,4,5-tetrahydrodipicolinate + NADPH + H(+) [RHEA:35331]

Sub-pathway: LL-2,6-diaminopimelate from (S)-tetrahydrodipicolinate (succinylase route)
Step 1 of 3: 2,3,4,5-tetrahydropyridine-2,6-dicarboxylate N-succinyltransferase (EC 2.3.1.117). Genes: dapD (ABB29_11360, A0A0R0CTS8)
  (S)-2,3,4,5-tetrahydrodipicolinate + succinyl-CoA + H2O = (S)-2-succinylamino-6-oxoheptanedioate + CoA [RHEA:17325]
Step 3 of 3: succinyl-diaminopimelate desuccinylase (EC 3.5.1.18). Genes: dapE (ABB29_11350, A0A0R0CRG0)
  N-succinyl-(2S,6S)-2,6-diaminopimelate + H2O = (2S,6S)-2,6-diaminopimelate + succinate [RHEA:22608]

Sub-pathway: DL-2,6-diaminopimelate from LL-2,6-diaminopimelate
Step 1 of 1: diaminopimelate epimerase (EC 5.1.1.7). Genes: dapF (ABB29_06460, A0A0R0CVJ1)
  (2S,6S)-2,6-diaminopimelate = meso-2,6-diaminopimelate [RHEA:15393]

Not placed at a step:
Other members. Genes: ABB29_14645 (A0A0R0CQ61)

Pathway: L-lysine biosynthesis via DAP pathway (amino-acid biosynthesis) in Pseudoxanthomonas dokdonensis.
